Lysine biosynthesis in Fibrella ES10-3-2-2

Genome GCF_002108455.1 (Bacteroidota); 10 of 12 orthologous groups present.

- MetL1, Aspartate kinase (COG0527; EC 2.7.2.4): A6C57_RS08665 (WP_085411743.1, 420 aa), A6C57_RS12315 (WP_085412407.1, 447 aa), A6C57_RS12405 (WP_085412423.1, 822 aa)
  L-aspartate + ATP = 4-phospho-L-aspartate + ADP
- Asd, Aspartate-semialdehyde dehydrogenase (COG0136; EC 1.2.1.11): A6C57_RS09005 (WP_085411802.1, 337 aa)
  L-aspartate 4-semialdehyde + phosphate + NADP(+) = 4-phospho-L-aspartate + NADPH + H(+)
- DapA, 4-hydroxy-tetrahydrodipicolinate synthase (COG0329; EC 4.3.3.7): A6C57_RS20165 (WP_085413910.1, 298 aa), A6C57_RS21670 (WP_085414185.1, 299 aa)
  L-aspartate 4-semialdehyde + pyruvate = (2S,4S)-4-hydroxy-2,3,4,5-tetrahydrodipicolinate + H2O + H(+)
- DapB, 4-hydroxy-tetrahydrodipicolinate reductase (COG0289; EC 1.17.1.8): A6C57_RS23800 (WP_085414567.1, 244 aa)
  (1) (S)-2,3,4,5-tetrahydrodipicolinate + NAD(+) + H2O = (2S,4S)-4-hydroxy-2,3,4,5-tetrahydrodipicolinate + NADH + H(+). (2) (S)-2,3,4,5-tetrahydrodipicolinate + NADP(+) + H2O = (2S,4S)-4-hydroxy-2,3,4,5-tetrahydrodipicolinate + NADPH + H(+)
- DapD, Tetrahydrodipicolinate N-succinyltransferase (COG2171; EC 2.3.1.117): A6C57_RS20125 (WP_085413902.1, 275 aa)
  (S)-2,3,4,5-tetrahydrodipicolinate + succinyl-CoA + H2O = (S)-2-succinylamino-6-oxoheptanedioate + CoA
- AbgB, N-acetyldiaminopimelate deacetylase (COG1473; EC 3.5.1.47): A6C57_RS00790 (WP_085410269.1, 549 aa), A6C57_RS12215 (WP_085415095.1, 504 aa), A6C57_RS17930 (WP_085413421.1, 430 aa), A6C57_RS25720 (WP_085414914.1, 400 aa)
  N-acetyl-(2S,6S)-2,6-diaminopimelate + H2O = (2S,6S)-2,6-diaminopimelate + acetate
- DapF, Diaminopimelate epimerase (COG0253; EC 5.1.1.7): A6C57_RS02275 (WP_085410549.1, 262 aa)
  (2S,6S)-2,6-diaminopimelate = meso-2,6-diaminopimelate
- LysA, Diaminopimelate decarboxylase (COG0019; EC 4.1.1.20): A6C57_RS18005 (WP_085413433.1, 414 aa), A6C57_RS23050 (WP_085414430.1, 401 aa)
  meso-2,6-diaminopimelate + H(+) = L-lysine + CO2
- LysX, LysW-2-aminoadipate ligase (COG0189; EC 6.3.2.43): A6C57_RS17785 (WP_085413394.1, 369 aa)
  [amino-group carrier protein]-C-terminal-L-glutamate + L-2-aminoadipate + ATP = [amino-group carrier protein]-C-terminal-N-(1,4-dicarboxybutan-1-yl)-L-glutamine + ADP + phosphate + H(+)
- Saccharopine reductase, EC 1.5.1.10 (COG1748): A6C57_RS19985 (WP_085413878.1, 351 aa), A6C57_RS23310 (WP_085414473.1, 402 aa)
Not found in this genome: ARO8 (COG1167), Lys2b (COG3320)
